# RNA processing > RNA modification > pseudouridylation

Organism: Avicennia marina
Source: MapMan bin assignment (PLAZA 5.0)

RNA processing > RNA modification > pseudouridylation > tRNA pseudouridine synthase (TruA) (5):
- MSTRG.22119
- MSTRG.24854
- MSTRG.5961
- MSTRG.17900
- MSTRG.25283

RNA processing > RNA modification > pseudouridylation > tRNA pseudouridine synthase (TruB) (1):
MSTRG.3137

RNA processing > RNA modification > pseudouridylation > tRNA pseudouridine synthase (TruD) (1):
- MSTRG.16397

RNA processing > RNA modification > pseudouridylation > dual-specificity tRNA/rRNA pseudouridine synthase (RluA) (6):
MSTRG.20386, MSTRG.22147, MSTRG.25275, MSTRG.371, MSTRG.4614, MSTRG.5340

RNA processing > RNA modification > pseudouridylation > tRNA pseudouridine synthase (Pus10) (1):
- MSTRG.1133

Identifier: 16.5.3
Parent bin: RNA processing > RNA modification
Child terms with annotated genes: RNA processing > RNA modification > pseudouridylation > tRNA pseudouridine synthase (TruA) (5); RNA processing > RNA modification > pseudouridylation > tRNA pseudouridine synthase (TruB) (1); RNA processing > RNA modification > pseudouridylation > tRNA pseudouridine synthase (TruD) (1); RNA processing > RNA modification > pseudouridylation > dual-specificity tRNA/rRNA pseudouridine synthase (RluA) (6); RNA processing > RNA modification > pseudouridylation > tRNA pseudouridine synthase (Pus10) (1)
